Phosphonate and phosphinate metabolism - Pyxicephalus adspersus (African bullfrog)
KEGG pathway pads00440
Organism: Pyxicephalus adspersus (African bullfrog) (Eukaryotes > Animals > Amphibians > Anura)
The steps and any description are KEGG's general ones. This genome's genes are matched to them by orthology.
Only part of this genome's gene assignments is listed here.
Class: Metabolism > Metabolism of other amino acids

Natural products containing carbon-phosphorous bonds, so-called C-P compounds, are derivatives of phosphonate and phosphinate with substitution of alkyl group for hydrogen of phosphorus-hydrogen bonds. C-P compounds have been found in many organisms, but only protists and bacteria, mostly Actinobacteria, have biosynthetic capacity. A common reaction in the biosynthetic pathway is C-P bond forming reaction from phosphoenolpyruvate (PEP) to phosphonopyruvate (PnPy) catalyzed by PEP phosphomutase. 2-Aminoethylphosphonate (AEP) is the most abundant C-P compound in the natural world. AEP derivatives include phosphonoprotein, phosphonoglycan, and phosphonolipid. Other known C-P compounds are bioactive substances used in medicine (antibiotics) and agriculture (herbicide) such as fosfomycin, FR-33289, rhizocticin, and bialaphos.

Reactions
* CMP-2-aminoethylphosphonate => Diacylglyceryl-2-aminoethylphosphonate. CMP-2-aminoethylphosphonate + 1,2-Diacyl-sn-glycerol <=> CMP + Diacylglyceryl-2-aminoethylphosphonate (R04920, EC 2.7.8.1). Catalysed by ethanolaminephosphotransferase: SELENOI (140327997), 140330803; choline/ethanolamine phosphotransferase: CEPT1 (140339535).
* N-Trimethyl-2-aminoethylphosphonate => CMP-N-trimethyl-2-aminoethylphosphonate. CTP + N-Trimethyl-2-aminoethylphosphonate <=> Diphosphate + CMP-N-trimethyl-2-aminoethylphosphonate (R02590, EC 2.7.7.15). Catalysed by choline-phosphate cytidylyltransferase: PCYT1A (140328566), PCYT1B (140341930).
* CMP-N-trimethyl-2-aminoethylphosphonate => Diacylglyceryl-N-trimethyl-2-aminoethylphosphonate. CMP-N-trimethyl-2-aminoethylphosphonate + 1,2-Diacyl-sn-glycerol <=> CMP + Diacylglyceryl-N-trimethyl-2-aminoethylphosphonate (R04922, EC 2.7.8.2). Catalysed by choline/ethanolamine phosphotransferase: CEPT1.
